# Cysteine and methionine metabolism - Humibacter sp. BT305
KEGG pathway hum00270
Organism: Humibacter sp. BT305 (Prokaryotes > Bacteria > Actinomycetota > Humibacter)
Genes are placed on KEGG's reference pathway by orthology. The organism may not use every step.
Class: Metabolism > Amino acid metabolism

Cysteine and methionine are sulfur-containing amino acids. Cysteine is synthesized from serine through different pathways in different organism groups. In bacteria and plants, cysteine is converted from serine (via acetylserine) by transfer of hydrogen sulfide. In animals, methionine-derived homocysteine is used as sulfur source and its condensation product with serine (cystathionine) is converted to cysteine. Cysteine is metabolized to pyruvate in multiple routes. Methionine is an essential amino acid, which animals cannot synthesize. In bacteria and plants, methionine is synthesized from aspartate. S-Adenosylmethionine (SAM), synthesized from methionine and ATP, is a methyl group donor in many important transfer reactions including DNA methylation for regulation of gene expression. SAM may also be used to regenerate methionine in the methionine salvage pathway.

Methionine biosynthesis, aspartate => homoserine => methionine (module M00017, complete in this genome)
(1) L-Aspartate => 4-Phospho-L-aspartate. ATP + L-Aspartate <=> ADP + 4-Phospho-L-aspartate (R00480, EC 2.7.2.4). Catalysed by aspartate kinase: DVJ78_06980.
(2) 4-Phospho-L-aspartate => L-Aspartate 4-semialdehyde. L-Aspartate 4-semialdehyde + Orthophosphate + NADP+ <=> 4-Phospho-L-aspartate + NADPH + H+ (R02291, EC 1.2.1.11). Catalysed by aspartate-semialdehyde dehydrogenase: DVJ78_06985.
(3) L-Aspartate 4-semialdehyde <=> L-Homoserine. L-Homoserine + NAD+ <=> L-Aspartate 4-semialdehyde + NADH + H+ (R01773, EC 1.1.1.3). Catalysed by homoserine dehydrogenase: DVJ78_10525. Alternatively: L-Homoserine + NADP+ <=> L-Aspartate 4-semialdehyde + NADPH + H+ (R01775, EC 1.1.1.3). Catalysed by homoserine dehydrogenase: DVJ78_10525.
(4) L-Homoserine <=> O-Succinyl-L-homoserine. Succinyl-CoA + L-Homoserine <=> CoA + O-Succinyl-L-homoserine (R01777, EC 2.3.1.46). Catalysed by homoserine O-acetyltransferase/O-succinyltransferase: DVJ78_10405.
(5) O-Succinyl-L-homoserine => L-Cystathionine. O-Succinyl-L-homoserine + L-Cysteine <=> L-Cystathionine + Succinate (R03260, EC 2.5.1.48). Catalysed by cystathionine gamma-synthase: DVJ78_06715.
(6) From the product of step 3: L-Homoserine => O-Phospho-L-homoserine. ATP + L-Homoserine <=> ADP + O-Phospho-L-homoserine (R01771, EC 2.7.1.39). Catalysed by homoserine kinase: DVJ78_10535.
(7) O-Phospho-L-homoserine => L-Cystathionine. Reaction R13363. No gene is listed for this step.
(8) L-Cystathionine => L-Homocysteine. L-Cystathionine + H2O <=> L-Homocysteine + Ammonia + Pyruvate (R01286, EC 4.4.1.13). Catalysed by cysteine-S-conjugate beta-lyase: DVJ78_04135.
(9) L-Homocysteine => L-Methionine. 5-Methyltetrahydropteroyltri-L-glutamate + L-Homocysteine <=> Tetrahydropteroyltri-L-glutamate + L-Methionine (R04405, EC 2.1.1.14). Catalysed by 5-methyltetrahydropteroyltriglutamate--homocysteine methyltransferase: DVJ78_01385.

Cysteine biosynthesis, serine => cysteine (module M00021, complete in this genome)
(1) L-Serine <=> O-Acetyl-L-serine. L-Serine + Acetyl-CoA <=> O-Acetyl-L-serine + CoA (R00586, EC 2.3.1.30). Catalysed by serine O-acetyltransferase: cysE (DVJ78_05395).
(2) O-Acetyl-L-serine + Hydrogen sulfide => L-Cysteine. O-Acetyl-L-serine + Hydrogen sulfide <=> L-Cysteine + Acetate (R00897, EC 2.5.1.47). Catalysed by cysteine synthase: cysK (DVJ78_05390).

Methionine degradation (module M00035, partly present)
(1) L-Methionine => S-Adenosyl-L-methionine. Orthophosphate + Diphosphate + S-Adenosyl-L-methionine <=> ATP + L-Methionine + H2O (R00177, EC 2.5.1.6). Catalysed by S-adenosylmethionine synthetase: DVJ78_11535.
(2) S-Adenosyl-L-methionine => S-Adenosyl-L-homocysteine. Reaction R04858. No gene is listed for this step.
(3) S-Adenosyl-L-homocysteine => L-Homocysteine. S-Adenosyl-L-homocysteine + H2O <=> Adenosine + L-Homocysteine (R00192, EC 3.13.2.1). Catalysed by adenosylhomocysteinase: DVJ78_07780, DVJ78_08115.
(4) L-Serine + L-Homocysteine => L-Cystathionine. L-Serine + L-Homocysteine <=> L-Cystathionine + H2O (R01290, EC 4.2.1.22). Catalysed by cystathionine beta-synthase: DVJ78_06710.

Further reactions
* S-Methyl-5-thio-D-ribose 1-phosphate <=> S-Methyl-5-thio-D-ribulose 1-phosphate (R04420, EC 5.3.1.23). Catalysed by methylthioribose-1-phosphate isomerase: DVJ78_17135.
* S-Methyl-5-thio-D-ribulose 1-phosphate => 2,3-Diketo-5-methylthiopentyl-1-phosphate. S-Methyl-5-thio-D-ribulose 1-phosphate <=> 2,3-Diketo-5-methylthiopentyl-1-phosphate + H2O (R07392, EC 4.2.1.109). Catalysed by methylthioribulose-1-phosphate dehydratase: mtnB (DVJ78_17125).
* 2,3-Diketo-5-methylthiopentyl-1-phosphate => 1,2-Dihydroxy-5-(methylthio)pent-1-en-3-one. 2,3-Diketo-5-methylthiopentyl-1-phosphate + H2O <=> 1,2-Dihydroxy-5-(methylthio)pent-1-en-3-one + Orthophosphate (R07395, EC 3.1.3.77). Catalysed by enolase-phosphatase E1: mtnC (DVJ78_17130).
* 1,2-Dihydroxy-5-(methylthio)pent-1-en-3-one => 4-Methylthio-2-oxobutanoic acid. 1,2-Dihydroxy-5-(methylthio)pent-1-en-3-one + Oxygen <=> 4-Methylthio-2-oxobutanoic acid + Formate (R07364, EC 1.13.11.54). Catalysed by 1,2-dihydroxy-3-keto-5-methylthiopentene dioxygenase: DVJ78_17065.
* Methanethiol => L-Methionine. O-Acetyl-L-homoserine + Methanethiol <=> L-Methionine + Acetate (R00651, EC 2.5.1.49). Catalysed by O-acetylhomoserine (thiol)-lyase: DVJ78_10410, DVJ78_13705, DVJ78_12720.
* 5'-Methylthioadenosine => 5'-S-Methyl-5'-thioinosine. 5'-Methylthioadenosine + H2O <=> 5'-S-Methyl-5'-thioinosine + Ammonia (R09660, EC 3.5.4.31). Catalysed by 5-methylthioadenosine/S-adenosylhomocysteine deaminase: DVJ78_05255, DVJ78_16985, DVJ78_01540, DVJ78_05870.
* 1,2-Dihydroxy-5-(methylthio)pent-1-en-3-one => 3-(Methylthio)propanoate. 1,2-Dihydroxy-5-(methylthio)pent-1-en-3-one + Oxygen <=> 3-(Methylthio)propanoate + Formate + CO (R07363, EC 1.13.11.53). Catalysed by 1,2-dihydroxy-3-keto-5-methylthiopentene dioxygenase: DVJ78_17065.
* S-Inosyl-L-homocysteine => S-Adenosyl-L-homocysteine. S-Adenosyl-L-homocysteine + H2O <=> S-Inosyl-L-homocysteine + Ammonia (R00193, EC 3.5.4.28). Catalysed by 5-methylthioadenosine/S-adenosylhomocysteine deaminase: DVJ78_05255, DVJ78_16985, DVJ78_01540, DVJ78_05870.
* L-Homoserine => O-Acetyl-L-homoserine. Acetyl-CoA + L-Homoserine <=> CoA + O-Acetyl-L-homoserine (R01776, EC 2.3.1.31). Catalysed by homoserine O-acetyltransferase/O-succinyltransferase: DVJ78_10405.
* O-Acetyl-L-homoserine => L-Homocysteine. O-Acetyl-L-homoserine + Hydrogen sulfide <=> L-Homocysteine + Acetate (R01287, EC 2.5.1.49). Catalysed by O-acetylhomoserine (thiol)-lyase: DVJ78_10410, DVJ78_13705, DVJ78_12720.
* O-Acetyl-L-homoserine => L-Homocysteine. O-Acetyl-L-homoserine + Thiosulfate + Thioredoxin + H+ <=> L-Homocysteine + Sulfite + Thioredoxin disulfide + Acetate (R02026). Catalysed by cystathionine gamma-synthase: DVJ78_06715; O-acetylhomoserine (thiol)-lyase: DVJ78_10410, DVJ78_13705, DVJ78_12720.
* O-Acetyl-L-homoserine => L-Cystathionine. O-Acetyl-L-homoserine + L-Cysteine <=> L-Cystathionine + Acetate (R03217, EC 2.5.1.48). Catalysed by cystathionine gamma-synthase: DVJ78_06715.
* O-Succinyl-L-homoserine => 2-Oxobutanoate. O-Succinyl-L-homoserine + H2O <=> 2-Oxobutanoate + Succinate + Ammonia (R00999, EC 2.5.1.48). Catalysed by cystathionine gamma-synthase: DVJ78_06715.
* 2-Oxobutanoate <=> (S)-2-Aminobutanoate. (S)-2-Aminobutanoate + 2-Oxoglutarate <=> 2-Oxobutanoate + L-Glutamate (R10991, EC 2.6.1.42). Catalysed by branched-chain amino acid aminotransferase: DVJ78_08530.
* O-Succinyl-L-homoserine => L-Homocysteine. O-Succinyl-L-homoserine + Hydrogen sulfide <=> L-Homocysteine + Succinate (R01288, EC 2.5.1.48). Catalysed by cystathionine gamma-synthase: DVJ78_06715.
* L-Cysteine <=> Pyruvate. L-Cysteine + H2O <=> Hydrogen sulfide + Pyruvate + Ammonia (R00782, EC 4.4.1.13). Catalysed by cysteine-S-conjugate beta-lyase: DVJ78_04135.
* 3-Sulfino-L-alanine => 3-Sulfinylpyruvate. 3-Sulfino-L-alanine + 2-Oxoglutarate <=> 3-Sulfinylpyruvate + L-Glutamate (R02619, EC 2.6.1.1). Catalysed by aspartate aminotransferase: DVJ78_06590.
* Mercaptopyruvate => Pyruvate. Mercaptopyruvate + Thioredoxin <=> Hydrogen sulfide + Pyruvate + Thioredoxin disulfide (R03105, EC 2.8.1.2). Catalysed by thiosulfate/3-mercaptopyruvate sulfurtransferase: DVJ78_11280.
* L-Cysteine <=> Mercaptopyruvate. L-Cysteine + 2-Oxoglutarate <=> Mercaptopyruvate + Glutamate (R00896, EC 2.6.1.1). Catalysed by aspartate aminotransferase: DVJ78_06590.
* L-Cysteate <=> 3-Sulfopyruvate. L-Cysteate + 2-Oxoglutarate <=> 3-Sulfopyruvate + L-Glutamate (R02433, EC 2.6.1.1). Catalysed by aspartate aminotransferase: DVJ78_06590.
* L-Cystine => Thiocysteine. L-Cystine + H2O <=> Pyruvate + Ammonia + Thiocysteine (R02408, EC 4.4.1.13). Catalysed by cysteine-S-conjugate beta-lyase: DVJ78_04135.
* L-Serine => Dehydroalanine. L-Serine <=> Dehydroalanine + H2O (R00590, EC 4.3.1.17). Catalysed by L-serine dehydratase: DVJ78_06635.
* O-Phospho-L-serine <=> 3-Phosphonooxypyruvate. O-Phospho-L-serine + 2-Oxoglutarate <=> 3-Phosphonooxypyruvate + L-Glutamate (R04173, EC 2.6.1.52). Catalysed by phosphoserine aminotransferase: DVJ78_15425.
* 3-Phosphonooxypyruvate <=> 3-Phospho-D-glycerate. 3-Phospho-D-glycerate + NAD+ <=> 3-Phosphonooxypyruvate + NADH + H+ (R01513, EC 1.1.1.95). Catalysed by D-3-phosphoglycerate dehydrogenase / 2-oxoglutarate reductase: DVJ78_01920, DVJ78_08520.
* O-Phospho-L-serine => L-Cysteine. O-Phospho-L-serine + Hydrogen sulfide <=> L-Cysteine + Orthophosphate (R07274, EC 2.5.1.47). Catalysed by cysteine synthase: cysK.
* (2R)-3-Sulfolactate <=> 3-Sulfopyruvate. (2R)-3-Sulfolactate + NAD+ <=> 3-Sulfopyruvate + NADH + H+ (R07136, EC 1.1.1.37). Catalysed by malate dehydrogenase: DVJ78_06120.

Compounds on the reference map, across all species
S-Adenosyl-L-methionine; S-Adenosyl-L-homocysteine; Pyruvate; L-Alanine; L-Aspartate; Glutathione; Sulfate; L-Serine; L-Methionine; Sulfite; L-Cysteine; 2-Oxobutanoate; L-Homocysteine; 5'-Methylthioadenosine; 3-Phospho-D-glycerate; L-Homoserine; Hydrogen sulfide; Methanethiol; L-Aspartate 4-semialdehyde; L-Cystine; L-Cysteate; 3-Sulfino-L-alanine; D-Cysteine; Mercaptopyruvate; O-Acetyl-L-serine; O-Phospho-L-serine; O-Acetyl-L-homoserine; O-Phospho-L-homoserine; O-Succinyl-L-homoserine; S-Adenosylmethioninamine; 4-Methylthio-2-oxobutanoic acid; 1-Aminocyclopropane-1-carboxylate; L-Homocystine; Thiocysteine; Dehydroalanine; L-Cystathionine; (S)-2-Aminobutanoate; L-Methionine S-oxide; 4-Phospho-L-aspartate; 5-Methylthio-D-ribose; N-Formylmethionine; 3-Phosphonooxypyruvate; S-Inosyl-L-homocysteine; S-Ribosyl-L-homocysteine; S-Methyl-5-thio-D-ribose 1-phosphate; S-Methyl-5-thio-D-ribulose 1-phosphate; Nicotianamine; Aminoacyl-L-methionine; S-Glutathionyl-L-cysteine; 3-Sulfinylpyruvate; 3-Sulfopyruvate; 3-Mercaptolactate; S-Sulfo-L-cysteine; Ethylene; 3-(Methylthio)propanoate; Sulfur dioxide; 1-Deoxy-D-xylulose 5-phosphate; HSO3-; (S)-3-Sulfolactate; (2R)-3-Sulfolactate; 1,2-Dihydroxy-5-(methylthio)pent-1-en-3-one; 2,3-Diketo-5-methylthiopentyl-1-phosphate; 2-Hydroxy-3-keto-5-methylthiopentenyl-1-phosphate; N-Acyl-L-homoserine lactone; 5'-S-Methyl-5'-thioinosine; gamma-L-Glutamyl-L-2-aminobutyrate; Ophthalmate; S-Methyl-1-thio-D-xylulose 5-phosphate

Modules complete in this genome
* Cysteine biosynthesis, serine => cysteine (M00021)
* Methionine biosynthesis, aspartate => homoserine => methionine (M00017)

Related pathways
* Glycolysis / Gluconeogenesis; Alanine, aspartate and glutamate metabolism; Glycine, serine and threonine metabolism; Valine, leucine and isoleucine biosynthesis; Taurine and hypotaurine metabolism; Glutathione metabolism; Pyruvate metabolism; Propanoate metabolism; Pantothenate and CoA biosynthesis; Terpenoid backbone biosynthesis; Sulfur metabolism
